Glutamine biosynthesis in Phenylobacterium zucineum HLK1

Genome GCF_000017265.1 (Alphaproteobacteria); 6 of 6 orthologous groups present.

- GdhA, Glutamate dehydrogenase (COG0334; EC 1.4.1.2;EC 1.4.1.4): PHZ_RS04890 (WP_012521456.1, 358 aa), PHZ_RS13520 (WP_012522981.1, 423 aa), PHZ_RS16010 (WP_269079172.1, 446 aa)
- GlnA, Glutamine synthetase (COG0174; EC 6.3.1.2): PHZ_RS08660 (WP_012522126.1, 469 aa)
- GltB1, Glutamate synthase domain 1 (COG0067; EC 1.4.1.13): PHZ_RS00885 (WP_012520726.1, 1514 aa)
- GltB2, Glutamate synthase domain 2 (COG0069; EC 1.4.1.13): PHZ_RS00885 (WP_012520726.1, 1514 aa)
- GltB3, Glutamate synthase domain 3 (COG0070; EC 1.4.1.13): PHZ_RS00885 (WP_012520726.1, 1514 aa)
- GltD, NADPH-dependent glutamate synthase small chain (COG0493; EC 1.4.1.13): PHZ_RS00890 (WP_012520727.1, 478 aa), PHZ_RS09370 (WP_012522251.1, 596 aa), PHZ_RS20300 (WP_012520378.1, 546 aa)
